1,6-anhydro-N-acetylmuramate degradation in Pseudoxanthomonas composti

Class: Amino-sugar metabolism. Proteins placed by automatic annotation (unreviewed entries).

Member: anhydro-N-acetylmuramic acid kinase (EC 2.7.1.170). Genes: anmK (EPA99_16905, A0A4V1N0P7)
  1,6-anhydro-N-acetyl-beta-muramate + ATP + H2O = N-acetyl-D-muramate 6-phosphate + ADP + H(+) [RHEA:24952]
